Pathway: Ribosome - Cellulophaga baltica NN016038
KEGG pathway cbal03010
Organism: Cellulophaga baltica NN016038 (Prokaryotes > Bacteria > Bacteroidota > Cellulophaga)
Derived from the reference map by orthology, which does not show that the pathway is active here.
Class: Genetic Information Processing > Translation

## Genes
- M667_11405: 30S ribosomal protein S1 [K02945]
- M667_07505: 30S ribosomal protein S2 [K02967]
- M667_01010: 30S ribosomal protein S3 [K02982]
- M667_00920: 30S ribosomal protein S4 [K02986]
- M667_00955: 30S ribosomal protein S5 [K02988]
- M667_17915: 30S ribosomal protein S6 [K02990]
- M667_01055: 30S ribosomal protein S7 [K02992]
- M667_00970: 30S ribosomal protein S8 [K02994]
- M667_07510: 30S ribosomal protein S9 [K02996]
- M667_01045: 30S ribosomal protein S10 [K02946]
- M667_00925: 30S ribosomal protein S11 [K02948]
- M667_01060: 30S ribosomal protein S12 [K02950]
- M667_00930: 30S ribosomal protein S13 [K02952]
- M667_00975: 30S ribosomal protein S14 [K02954]
- M667_08590: 30S ribosomal protein S15 [K02956]
- rpsP (M667_06975): 30S ribosomal protein S16 [K02959]
- M667_00995: 30S ribosomal protein S17 [K02961]
- M667_17910: 30S ribosomal protein S18 [K02963]
- M667_01020: 30S ribosomal protein S19 [K02965]
- M667_00350: 30S ribosomal protein S20 [K02968]
- M667_09190: 30S ribosomal protein S21 [K02970]
- M667_09245: 50S ribosomal protein L1 [K02863]
- rplB (M667_01025): 50S ribosomal protein L2 [K02886]
- M667_01040: 50S ribosomal protein L3 [K02906]
- M667_01035: 50S ribosomal protein L4 [K02926]
- M667_00980: 50S ribosomal protein L5 [K02931]
- M667_00965: 50S ribosomal protein L6 [K02933]
- M667_09255: 50S ribosomal protein L7/L12 [K02935]
- M667_17905: 50S ribosomal protein L9 [K02939]
- M667_09250: 50S ribosomal protein L10 [K02864]
- M667_09240: 50S ribosomal protein L11 [K02867]
- M667_07515: 50S ribosomal protein L13 [K02871]
- M667_00990: 50S ribosomal protein L14 [K02874]
- M667_00945: 50S ribosomal protein L15 [K02876]
- M667_01005: 50S ribosomal protein L16 [K02878]
- M667_00910: 50S ribosomal protein L17 [K02879]
- M667_00960: 50S ribosomal protein L18 [K02881]
- M667_17825: 50S ribosomal protein L19 [K02884]
- M667_10145: 50S ribosomal protein L20 [K02887]
- M667_03295: 50S ribosomal protein L21 [K02888]
- M667_01015: 50S ribosomal protein L22 [K02890]
- M667_01030: 50S ribosomal protein L23 [K02892]
- M667_00985: 50S ribosomal protein L24 [K02895]
- M667_06875: 50S ribosomal protein L25 [K02897]
- M667_03290: 50S ribosomal protein L27 [K02899]
- M667_09495: 50S ribosomal protein L28 [K02902]
- M667_01000: 50S ribosomal protein L29 [K02904]
- M667_00950: 50S ribosomal protein L30 [K02907]
- M667_18195: 50S ribosomal protein L31 [K02909]
- M667_04445: 50S ribosomal protein L32 [K02911]
- M667_09500: 50S ribosomal protein L33 [K02913]
- M667_18160: 50S ribosomal protein L34 [K02914]
- M667_10150: 50S ribosomal protein L35 [K02916]
- M667_01795: 16S ribosomal RNA [K01977]
- M667_10205: 16S ribosomal RNA [K01977]
- M667_03575: 16S ribosomal RNA [K01977]
- M667_17870: 16S ribosomal RNA [K01977]
- M667_01780: 23S ribosomal RNA [K01980]
- M667_03560: 23S ribosomal RNA [K01980]
- M667_10220: 23S ribosomal RNA [K01980]
- M667_17855: 23S ribosomal RNA [K01980]
- M667_01775: 5S ribosomal RNA [K01985]
- M667_17850: 5S ribosomal RNA [K01985]
- M667_03555: 5S ribosomal RNA [K01985]
- M667_10225: 5S ribosomal RNA [K01985]
